A KEGG organism pathway
Organism: Bartonella taylorii (Prokaryotes > Bacteria > Alphaproteobacteria > Bartonella)
Projected from a reference pathway through KEGG orthologs, so not all of it need apply to this organism.

## Reaction sequence 1 (genes listed for only part of it)
(1) Sulfur-carrier protein => Adenylyl-[sulfur-carrier protein]. Reaction R07459. No gene is listed for this step.
(2) Adenylyl-[sulfur-carrier protein] => Thiocarboxy-[sulfur-carrier protein]. Reaction R07461. No gene is listed for this step.
(3) New starting compound: Glycine => Iminoglycine. Glycine + Oxygen <=> Iminoglycine + Hydrogen peroxide (R07463, EC 1.4.3.19). Catalysed by glycine oxidase: LAJ60_00075.
(4) 1-Deoxy-D-xylulose 5-phosphate + Iminoglycine + Thiocarboxy-[sulfur-carrier protein] => 2-[(2R,5Z)-2-Carboxy-4-methylthiazol-5(2H)-ylidene]ethyl phosphate. 1-Deoxy-D-xylulose 5-phosphate + Iminoglycine + Thiocarboxy-[sulfur-carrier protein] <=> 2-[(2R,5Z)-2-Carboxy-4-methylthiazol-5(2H)-ylidene]ethyl phosphate + Sulfur-carrier protein + 2 H2O (R10247, EC 2.8.1.10). Catalysed by thiazole synthase: LAJ60_00065.
(5) 2-[(2R,5Z)-2-Carboxy-4-methylthiazol-5(2H)-ylidene]ethyl phosphate => 2-(2-Carboxy-4-methylthiazol-5-yl)ethyl phosphate. Reaction R09977. No gene is listed for this step.
(6) New starting compound: Aminoimidazole ribotide => 4-Amino-2-methyl-5-(phosphooxymethyl)pyrimidine. Aminoimidazole ribotide + S-Adenosyl-L-methionine <=> 4-Amino-2-methyl-5-(phosphooxymethyl)pyrimidine + 5'-Deoxyadenosine + L-Methionine + Formate + CO (R03472, EC 4.1.99.17). Catalysed by phosphomethylpyrimidine synthase: thiC (LAJ60_00080).
(7) 4-Amino-2-methyl-5-(phosphooxymethyl)pyrimidine => 4-Amino-5-hydroxymethyl-2-methylpyrimidine diphosphate. ATP + 4-Amino-2-methyl-5-(phosphooxymethyl)pyrimidine <=> ADP + 4-Amino-5-hydroxymethyl-2-methylpyrimidine diphosphate (R04509, EC 2.7.4.7). Catalysed by hydroxymethylpyrimidine/phosphomethylpyrimidine kinase: LAJ60_08565, thiD (LAJ60_06020).
(8) 4-Amino-5-hydroxymethyl-2-methylpyrimidine diphosphate + 2-(2-Carboxy-4-methylthiazol-5-yl)ethyl phosphate => Thiamin monophosphate. 4-Amino-5-hydroxymethyl-2-methylpyrimidine diphosphate + 2-(2-Carboxy-4-methylthiazol-5-yl)ethyl phosphate <=> Thiamin monophosphate + Diphosphate + CO2 (R10712, EC 2.5.1.3). Catalysed by thiamine-phosphate pyrophosphorylase: LAJ60_08570.
(9) Thiamin monophosphate => Thiamin diphosphate. Reaction R00617. No gene is listed for this step.

## Reaction sequence 2 (genes listed for only part of it)
(1) 5-(2-Hydroxyethyl)-4-methylthiazole => 4-Methyl-5-(2-phosphooxyethyl)thiazole. Reaction R04448. No gene is listed for this step.
(2) New starting compound: 4-Amino-5-hydroxymethyl-2-methylpyrimidine => 4-Amino-2-methyl-5-(phosphooxymethyl)pyrimidine. ATP + 4-Amino-5-hydroxymethyl-2-methylpyrimidine <=> ADP + 4-Amino-2-methyl-5-(phosphooxymethyl)pyrimidine (R03471, EC 2.7.1.49). Catalysed by hydroxymethylpyrimidine/phosphomethylpyrimidine kinase: LAJ60_08565, thiD.
(3) 4-Amino-2-methyl-5-(phosphooxymethyl)pyrimidine => 4-Amino-5-hydroxymethyl-2-methylpyrimidine diphosphate. Reaction R04509 (LAJ60_08565, thiD), as in step 7 of reaction sequence 1.
(4) 4-Amino-5-hydroxymethyl-2-methylpyrimidine diphosphate + 4-Methyl-5-(2-phosphooxyethyl)thiazole => Thiamin monophosphate. 4-Amino-5-hydroxymethyl-2-methylpyrimidine diphosphate + 4-Methyl-5-(2-phosphooxyethyl)thiazole <=> Diphosphate + Thiamin monophosphate (R03223, EC 2.5.1.3). Catalysed by thiamine-phosphate pyrophosphorylase: LAJ60_08570.

## Further reactions
  Thiamine => Thiamin diphosphate. ATP + Thiamine <=> AMP + Thiamin diphosphate (R00619, EC 2.7.6.2). Catalysed by thiamine pyrophosphokinase: LAJ60_05480.
  Thiamin diphosphate => Thiamin triphosphate. Thiamin diphosphate + ADP <=> Thiamin triphosphate + AMP (R11319, EC 2.7.4.3). Catalysed by adenylate kinase: LAJ60_02165.
  D-Glyceraldehyde 3-phosphate + Pyruvate => 1-Deoxy-D-xylulose 5-phosphate. Pyruvate + D-Glyceraldehyde 3-phosphate <=> 1-Deoxy-D-xylulose 5-phosphate + CO2 (R05636, EC 2.2.1.7). Catalysed by 1-deoxy-D-xylulose-5-phosphate synthase: dxs (LAJ60_08055).
  [Enzyme]-cysteine + L-Cysteine => [Enzyme]-S-sulfanylcysteine. [Enzyme]-cysteine + L-Cysteine <=> [Enzyme]-S-sulfanylcysteine + L-Alanine (R07460, EC 2.8.1.7). Catalysed by cysteine desulfurase: LAJ60_01225.

The pathway described above: Thiamine metabolism - Bartonella taylorii
KEGG pathway btay00730
Class: Metabolism > Metabolism of cofactors and vitamins
